Organism: Allium sativum
Source: MapMan bin assignment (PLAZA 5.0)

Core components (7):
Asa1G01503 Asa3G02568 Asa4G00719 Asa4G00720 Asa5G05992 Asa6G06907 Asa7G04731

Peripheral components (15):
Asa0G02766 Asa2G00262 Asa4G00663 Asa4G03699 Asa4G05140 Asa4G05517 Asa5G02189 Asa5G04507 Asa6G00249 Asa6G01403 Asa6G02224 Asa6G04589 Asa6G05019 Asa7G04192 Asa8G00168

MapMan bin: Protein biosynthesis > mRNA quality control > Exon Junction complex (EJC)
Identifier: 17.3.1
Parent bin: Protein biosynthesis > mRNA quality control
Child terms with annotated genes: Protein biosynthesis > mRNA quality control > Exon Junction complex (EJC) > core components (7); Protein biosynthesis > mRNA quality control > Exon Junction complex (EJC) > peripheral components (15)
